MapMan bin: Nutrient uptake > nitrogen assimilation > nitrate uptake system > nitrate-CPK-NLP signalling network > nitrate response regulator kinase (CPK10/30)
Species: Brassica oleracea
Database: MapMan bin assignment (PLAZA 5.0)
Identifier: 25.1.2.4.1
Parent bin: Nutrient uptake > nitrogen assimilation > nitrate uptake system > nitrate-CPK-NLP signalling network

Genes assigned to this bin (3):
- BolC5t30433H
- BolC6t39913H
- BolC8t51845H
